AGORA2 Fusobacterium nucleatum CTI 2: Citric acid cycle
Organism: Fusobacterium nucleatum CTI 2
13 reactions and 4 genes.

reaction | equation | compartment | EC | gene rule | PMID
succinate dehyrdogenase | FADH2 + Ubiquinone-8 <-> FAD + Ubiquinol-8 | cytosol | 1.3.99.1 | - | -
Aconitase | Citrate <-> Isocitrate | cytosol | 4.2.1.3 | - | -
Isocitrate Dehydrogenase (NADP) | Isocitrate + NADP+ -> 2-Oxoglutarate + CO2 + NADPH | cytosol | 1.1.1.42 | - | -
Citrate Lyase | Citrate -> Acetate + Oxaloacetate | cytosol | 4.1.3.6 | HMPREF1539_RS02365 or HMPREF1539_RS02360 or HMPREF1539_RS02370 | -
citrate synthase | Acetyl-CoA + H2O + Oxaloacetate -> Citrate + CoA + H+ | cytosol | 2.3.3.1, 2.3.3.16, 2.3.3.3 | - | -
Malate Dehydrogenase | L-malate + NAD+ <-> H+ + NADH + Oxaloacetate | cytosol | 1.1.1.299, 1.1.1.37 | - | -
phosphoenolpyruvate carboxykinase | ATP + Oxaloacetate <-> ADP + CO2 + Phosphoenolpyruvate | cytosol | 4.1.1.49 | HMPREF1539_RS03740 | -
fumarate reductase | Fumarate + Menaquinol 8 -> Menaquinone 8 + Succinate | cytosol | 1.3.99.1 | - | -
succinate dehydrogenase | FAD + Succinate <-> FADH2 + Fumarate | cytosol | 1.3.5.2 | - | -
fumarate reductase | 2-Demethylmenaquinol 8 + Fumarate -> 2-Demethylmenaquinone 8 + Succinate | cytosol | 1.3.99.1 | - | -
succinate dehydrogenase (irreversible) | Ubiquinone-8 + Succinate -> Fumarate + Ubiquinol-8 | cytosol | 1.3.5.2 | - | -
fumarate reductase | Fumarate + Ubiquinol-8 -> Ubiquinone-8 + Succinate | cytosol | 1.3.99.1 | - | -
Fumarase | Fumarate + H2O <-> L-malate | cytosol | 4.2.1.2 | - | -